GA12 biosynthesis

Organism: Chenopodium quinoa
Source: Plant Reactome R-CQI-1119557; GO: gibberellin 12 biosynthetic process (GO:0033470)

Inferred computationally, by protein orthology, from the curated rice pathway; names of forms and residue numbers follow that pathway's proteins.

Parent pathway: Hormone signaling, transport, and metabolism

Steps in order:

(1) Ent-kaurene oxidase
Reaction: ent-kaur-16-ene + O2 + NADPH + H+ => H2O + NADP+ + ent-kaur-16-en-19-ol
Location: cytosol
Where:
  ent-kaur-16-ene = ent-kaurene
Leads to: step 2

(2) ent-kaur-16-en-19-ol+NADPH+H++O2->ent-kaur-16-en-19-al+NADP++H2O
Reaction: ent-kaur-16-en-19-ol + NADPH + H+ + O2 => ent-kaur-16-en-19-al + NADP+ + H2O
Location: cytosol
Leads to: step 3

(3) ent-kaur-16-en-19-al+NADPH+H++O2->ent-kaurenoate+NADP++H2O
Reaction: ent-kaur-16-en-19-al + NADPH + H+ + O2 => ent-kaurenoate + NADP+ + H2O
Location: cytosol
Catalyst: Ent-kaurene oxidase [endoplasmic reticulum membrane], ent-kaurene oxidase activity (EC 1.14.14.86)
Where:
  ent-kaurenoate = ent-kaur-16-en-19-oic acid
  Ent-kaurene oxidase = any of Homologues of ent-kaurene oxidase
  Homologues of ent-kaurene oxidase = any of LOC110692482, LOC110727365
Leads to: step 4

(4) Ent-kaurenoic acid oxidase
Reaction: ent-kaurenoate + O2 + NADPH + H+ => ent-7-alpha-hydroxykaurenoate + H2O + NADP+
Location: cytosol
Catalyst: Homologues of Ent-kaurenoic acid oxidase (LOC_OS06G02019.1), ent-kaurenoic acid monooxygenase activity (EC 1.14.14.107)
Where:
  ent-7-alpha-hydroxykaurenoate = ent-7alpha-hydroxykaur-16-en-19-oic acid
  Homologues of Ent-kaurenoic acid oxidase (LOC_OS06G02019.1) = any of LOC110702164, AUR62023339, AUR62043382, AUR62013815, AUR62037993, AUR62023338, LOC110711090
Leads to: step 5

(5) ent-7-alpha-hydroxykaurenoate+NADPH+H++O2->GA12-aldehyde+NADP++H2O
Reaction: ent-7-alpha-hydroxykaurenoate + NADPH + H+ + O2 => GA12-aldehyde + NADP+ + H2O
Location: cytosol
Catalyst: Homologues of Ent-kaurenoic acid oxidase (LOC_OS06G02019.1), obsolete ent-7-alpha-hydroxykaurenoate oxidase activity
Where:
  GA12-aldehyde = gibberellin A12 aldehyde
Leads to: step 6

(6) GA12-aldehyde+NADPH+O2->GA12+NADP++H2O
Reaction: GA12-aldehyde + NADPH + H+ + O2 => GA12 + NADP+ + H2O
Location: cytosol
Catalyst: Homologues of Ent-kaurenoic acid oxidase (LOC_OS06G02019.1), obsolete gibberellin 12-aldehyde oxidase activity
Where:
  GA12 = gibberellin A12

Genes (9): AUR62013815, AUR62023338, AUR62023339, AUR62037993, AUR62043382, LOC110692482, LOC110702164, LOC110711090, LOC110727365